Ubiquinone biosynthesis in Solilutibacter tolerans

Class: Cofactor biosynthesis. Proteins placed by automatic annotation (unreviewed entries).

Member: 4-hydroxybenzoate polyprenyltransferase (EC 2.5.1.39). Genes: ubiA (SAMN05421546_1139, A0A1N6RZS9)
  all-trans-octaprenyl diphosphate + 4-hydroxybenzoate = 4-hydroxy-3-(all-trans-octaprenyl)benzoate + diphosphate [RHEA:27782]
Member: 2-methoxy-6-polyprenyl-1,4-benzoquinol methylase (EC 2.1.1.201); demethylmenaquinone methyltransferase (EC 2.1.1.163). Genes: ubiE (SAMN05421546_0737, A0A1N6QL39)
  a 2-methoxy-6-(all-trans-polyprenyl)benzene-1,4-diol + S-adenosyl-L-methionine = a 5-methoxy-2-methyl-3-(all-trans-polyprenyl)benzene-1,4-diol + S-adenosyl-L-homocysteine + H(+) [RHEA:28286]
  a 2-demethylmenaquinol + S-adenosyl-L-methionine = a menaquinol + S-adenosyl-L-homocysteine + H(+) [RHEA:42640]
Member: 3-demethylubiquinol 3-O-methyltransferase (EC 2.1.1.64); 2-polyprenyl-6-hydroxyphenol methylase (EC 2.1.1.222). Genes: ubiG (SAMN05421546_2117, A0A1N6X2S7)
  a 3-demethylubiquinol + S-adenosyl-L-methionine = a ubiquinol + S-adenosyl-L-homocysteine + H(+) [RHEA:44380]
  a 3-(all-trans-polyprenyl)benzene-1,2-diol + S-adenosyl-L-methionine = a 2-methoxy-6-(all-trans-polyprenyl)phenol + S-adenosyl-L-homocysteine + H(+) [RHEA:31411]
Member: 3-demethoxyubiquinol 3-hydroxylase (EC 1.14.99.60). Genes: coq7 (SAMN05421546_0134, A0A1N6N7E9)
  a 5-methoxy-2-methyl-3-(all-trans-polyprenyl)benzene-1,4-diol + AH2 + O2 = a 3-demethylubiquinol + A + H2O [RHEA:50908]
Other members. Genes: ubiK (SAMN05421546_0847, A0A1N6QZ31), SAMN05421546_0875 (A0A1N6R2G5), ubiJ (SAMN05421546_0876, A0A1N6R346), SAMN05421546_1461 (A0A1N6TT92), SAMN05421546_1462 (A0A1N6TTM3)
